Selenocysteinyl-tRNA(Sec) biosynthesis in Thermanaerovibrio velox DSM 12556

Class: Aminoacyl-tRNA biosynthesis. Proteins placed by automatic annotation (unreviewed entries).

Sub-pathway: L-seryl-tRNA(Sec) from L-serine and tRNA(Sec)
Step 1 of 1: serine--tRNA ligase (EC 6.1.1.11). Genes: serS (TheveDRAFT_0793, H0URK3)
  tRNA(Sec) + L-serine + ATP = L-seryl-tRNA(Sec) + AMP + diphosphate + H(+) [RHEA:42580]
  tRNA(Ser) + L-serine + ATP = L-seryl-tRNA(Ser) + AMP + diphosphate + H(+) [RHEA:12292]

Sub-pathway: selenocysteinyl-tRNA(Sec) from L-seryl-tRNA(Sec) (bacterial route)
Step 1 of 1: L-seryl-tRNA(Sec) selenium transferase (EC 2.9.1.1). Genes: selA (TheveDRAFT_1024, H0US63)
  L-seryl-tRNA(Sec) + selenophosphate + H(+) = L-selenocysteinyl-tRNA(Sec) + phosphate [RHEA:22728]
